AGORA2 Bacteroides salyersiae CL02T12C01: Nucleotide sugar metabolism
Organism: Bacteroides salyersiae CL02T12C01
6 reactions and 23 genes.

1. GTP:alpha-D-glucose-1-phosphate guanylyltransferase
   D-Glucose 1-phosphate + GTP + H+ → GDP-glucose + Diphosphate  (cytosol)
   Genes: WP_007480904.1 or HMPREF1071_RS14535

2. CDP-3,6-dideoxy-D-glucose 2-epimerase
   CDP-3,6-dideoxy-D-glucose ⇌ CDP-3,6-dideoxy-D-mannose  (cytosol)
   Genes: wecB [WP_007482034.1] or WP_005924940.1 or WP_007481913.1 or HMPREF1071_RS13245 or HMPREF1071_RS13990 or HMPREF1071_RS19960 or HMPREF1071_RS01720 or WP_007480782.1 or HMPREF1071_RS19435 or HMPREF1071_RS08830 or WP_007479699.1 or RB604_RS13430 [WP_007480574.1]

3. ADP:glucose-1-phosphate adenylyltransferase
   ADP + D-Glucose 1-phosphate + H+ ⇌ ADP alpha-D-glucoside(2-) + phosphate  (cytosol)
   Genes: cysN [WP_005923584.1]

4. Glucose-1-Phosphate Thymidylyltransferase, EC 2.7.7.24
   dTTP + D-Glucose 1-phosphate + H+ → dTDP-glucose(2-) + Diphosphate  (cytosol)
   Genes: HMPREF1071_RS12815 or HMPREF1071_RS21470 or rfbA [WP_007482383.1] or WP_007480521.1

5. DTDPglucose 4, 6-Dehydratase, EC 4.2.1.46
   dTDP-glucose(2-) → dTDP-4-dehydro-6-deoxy-alpha-D-glucose(2-) + H2O  (cytosol)
   Genes: rfbB [WP_005933323.1] or HMPREF1071_RS21475

6. ATP:D-ribose-5-phosphate 1-phosphotransferase
   ATP + alpha-D-Ribose 5-phosphate ⇌ ADP + H+ + D-Ribose 1,5-bisphosphate  (cytosol)
   Genes: HMPREF1071_RS03965 or RB604_RS07510 [WP_007478794.1]

Genes: WP_007480904.1, HMPREF1071_RS14535, wecB, WP_005924940.1, WP_007481913.1, HMPREF1071_RS13245, HMPREF1071_RS13990, HMPREF1071_RS19960, HMPREF1071_RS01720, WP_007480782.1, HMPREF1071_RS19435, HMPREF1071_RS08830, WP_007479699.1, RB604_RS13430, cysN, HMPREF1071_RS12815, HMPREF1071_RS21470, rfbA, WP_007480521.1, HMPREF1071_RS03965, RB604_RS07510, rfbB, HMPREF1071_RS21475